L-proline degradation into L-glutamate in Limnovirga soli

Class: Amino-acid degradation. Proteins placed by automatic annotation (unreviewed entries).

Sub-pathway: L-glutamate from L-proline
Step 2 of 2: L-glutamate gamma-semialdehyde dehydrogenase (EC 1.2.1.88). Genes: pruA (GD597_09440, A0A8J8JRB6)
  L-glutamate 5-semialdehyde + NAD(+) + H2O = L-glutamate + NADH + 2 H(+) [RHEA:30235]
